Pathway: Cysteine and methionine metabolism - Kiritimatiella glycovorans
KEGG pathway vbl00270
Organism: Kiritimatiella glycovorans (Prokaryotes > Bacteria > Kiritimatiellota > Kiritimatiella)
Genes are placed on KEGG's reference pathway by orthology. The organism may not use every step.
Class: Metabolism > Amino acid metabolism

Cysteine and methionine are sulfur-containing amino acids. Cysteine is synthesized from serine through different pathways in different organism groups. In bacteria and plants, cysteine is converted from serine (via acetylserine) by transfer of hydrogen sulfide. In animals, methionine-derived homocysteine is used as sulfur source and its condensation product with serine (cystathionine) is converted to cysteine. Cysteine is metabolized to pyruvate in multiple routes. Methionine is an essential amino acid, which animals cannot synthesize. In bacteria and plants, methionine is synthesized from aspartate. S-Adenosylmethionine (SAM), synthesized from methionine and ATP, is a methyl group donor in many important transfer reactions including DNA methylation for regulation of gene expression. SAM may also be used to regenerate methionine in the methionine salvage pathway.

## Cysteine biosynthesis, serine => cysteine (module M00021, complete in this genome)
1. L-Serine <=> O-Acetyl-L-serine. L-Serine + Acetyl-CoA <=> O-Acetyl-L-serine + CoA (R00586, EC 2.3.1.30). Catalysed by serine O-acetyltransferase: cysE (L21SP4_00758).
2. O-Acetyl-L-serine + Hydrogen sulfide => L-Cysteine. O-Acetyl-L-serine + Hydrogen sulfide <=> L-Cysteine + Acetate (R00897, EC 2.5.1.47). Catalysed by cysteine synthase: cysK (L21SP4_00971).

## Methionine biosynthesis, aspartate => homoserine => methionine (module M00017, partly present)
1. L-Aspartate => 4-Phospho-L-aspartate. ATP + L-Aspartate <=> ADP + 4-Phospho-L-aspartate (R00480, EC 2.7.2.4). Catalysed by aspartate kinase: lysC (L21SP4_01846).
2. 4-Phospho-L-aspartate => L-Aspartate 4-semialdehyde. L-Aspartate 4-semialdehyde + Orthophosphate + NADP+ <=> 4-Phospho-L-aspartate + NADPH + H+ (R02291, EC 1.2.1.11). Catalysed by aspartate-semialdehyde dehydrogenase: asd (L21SP4_00344).
3. L-Aspartate 4-semialdehyde <=> L-Homoserine. L-Homoserine + NAD+ <=> L-Aspartate 4-semialdehyde + NADH + H+ (R01773, EC 1.1.1.3). Catalysed by homoserine dehydrogenase: hom (L21SP4_01444). Alternatively: L-Homoserine + NADP+ <=> L-Aspartate 4-semialdehyde + NADPH + H+ (R01775, EC 1.1.1.3). Catalysed by homoserine dehydrogenase: hom.
4. L-Homoserine <=> O-Succinyl-L-homoserine. Succinyl-CoA + L-Homoserine <=> CoA + O-Succinyl-L-homoserine (R01777, EC 2.3.1.46). Catalysed by homoserine O-acetyltransferase/O-succinyltransferase: metX (L21SP4_00976).
5. O-Succinyl-L-homoserine => L-Cystathionine. Reaction R03260. No gene is listed for this step.
6. From the product of step 3: L-Homoserine => O-Phospho-L-homoserine. Reaction R01771. No gene is listed for this step.
7. O-Phospho-L-homoserine => L-Cystathionine. Reaction R13363. No gene is listed for this step.
8. L-Cystathionine => L-Homocysteine. Reaction R01286. No gene is listed for this step.
9. L-Homocysteine => L-Methionine. 5-Methyltetrahydrofolate + L-Homocysteine <=> Tetrahydrofolate + L-Methionine (R00946, EC 2.1.1.13). Catalysed by 5-methyltetrahydrofolate--homocysteine methyltransferase: yitJ_1 (L21SP4_00336), yitJ_2 (L21SP4_01894). Alternatively: 5-Methyltetrahydropteroyltri-L-glutamate + L-Homocysteine <=> Tetrahydropteroyltri-L-glutamate + L-Methionine (R04405, EC 2.1.1.14). Catalysed by 5-methyltetrahydropteroyltriglutamate--homocysteine methyltransferase: metE (L21SP4_00711).

## Methionine degradation (module M00035, partly present)
1. L-Methionine => S-Adenosyl-L-methionine. Orthophosphate + Diphosphate + S-Adenosyl-L-methionine <=> ATP + L-Methionine + H2O (R00177, EC 2.5.1.6). Catalysed by S-adenosylmethionine synthetase: metK (L21SP4_00795).
2. S-Adenosyl-L-methionine => S-Adenosyl-L-homocysteine. Reaction R04858. No gene is listed for this step.
3. S-Adenosyl-L-homocysteine => L-Homocysteine. S-Adenosyl-L-homocysteine + H2O <=> Adenosine + L-Homocysteine (R00192, EC 3.13.2.1). Catalysed by adenosylhomocysteinase: ahcY (L21SP4_02215).
4. L-Serine + L-Homocysteine => L-Cystathionine. Reaction R01290. No gene is listed for this step.

## Further reactions
- S-Methyl-5-thio-D-ribose 1-phosphate <=> S-Methyl-5-thio-D-ribulose 1-phosphate (R04420, EC 5.3.1.23). Catalysed by methylthioribose-1-phosphate isomerase: mtnA (L21SP4_02347).
- Methanethiol => L-Methionine. O-Acetyl-L-homoserine + Methanethiol <=> L-Methionine + Acetate (R00651, EC 2.5.1.49). Catalysed by O-acetylhomoserine (thiol)-lyase: mdeA (L21SP4_00977).
- 5'-Methylthioadenosine => 5'-S-Methyl-5'-thioinosine. 5'-Methylthioadenosine + H2O <=> 5'-S-Methyl-5'-thioinosine + Ammonia (R09660, EC 3.5.4.31). Catalysed by 5-methylthioadenosine/S-adenosylhomocysteine deaminase: mtaD (L21SP4_01149).
- S-Inosyl-L-homocysteine => S-Adenosyl-L-homocysteine. S-Adenosyl-L-homocysteine + H2O <=> S-Inosyl-L-homocysteine + Ammonia (R00193, EC 3.5.4.28). Catalysed by 5-methylthioadenosine/S-adenosylhomocysteine deaminase: mtaD.
- L-Homoserine => O-Acetyl-L-homoserine. Acetyl-CoA + L-Homoserine <=> CoA + O-Acetyl-L-homoserine (R01776, EC 2.3.1.31). Catalysed by homoserine O-acetyltransferase/O-succinyltransferase: metX.
- O-Acetyl-L-homoserine => L-Homocysteine. O-Acetyl-L-homoserine + Hydrogen sulfide <=> L-Homocysteine + Acetate (R01287, EC 2.5.1.49). Catalysed by O-acetylhomoserine (thiol)-lyase: mdeA.
- O-Acetyl-L-homoserine => L-Homocysteine. O-Acetyl-L-homoserine + Thiosulfate + Thioredoxin + H+ <=> L-Homocysteine + Sulfite + Thioredoxin disulfide + Acetate (R02026). Catalysed by O-acetylhomoserine (thiol)-lyase: mdeA.
- 2-Oxobutanoate <=> (S)-2-Aminobutanoate. (S)-2-Aminobutanoate + 2-Oxoglutarate <=> 2-Oxobutanoate + L-Glutamate (R10991, EC 2.6.1.42). Catalysed by branched-chain amino acid aminotransferase: ilvE_2 (L21SP4_02111).
- 3-Sulfino-L-alanine => 3-Sulfinylpyruvate. 3-Sulfino-L-alanine + 2-Oxoglutarate <=> 3-Sulfinylpyruvate + L-Glutamate (R02619, EC 2.6.1.1). Catalysed by aspartate aminotransferase: aspC (L21SP4_02149).
- L-Cysteine <=> Mercaptopyruvate. L-Cysteine + 2-Oxoglutarate <=> Mercaptopyruvate + Glutamate (R00896, EC 2.6.1.1). Catalysed by aspartate aminotransferase: aspC.
- L-Cysteate <=> 3-Sulfopyruvate. L-Cysteate + 2-Oxoglutarate <=> 3-Sulfopyruvate + L-Glutamate (R02433, EC 2.6.1.1). Catalysed by aspartate aminotransferase: aspC.
- O-Phospho-L-serine <=> 3-Phosphonooxypyruvate. O-Phospho-L-serine + 2-Oxoglutarate <=> 3-Phosphonooxypyruvate + L-Glutamate (R04173, EC 2.6.1.52). Catalysed by phosphoserine aminotransferase: serC (L21SP4_00848).
- 3-Phosphonooxypyruvate <=> 3-Phospho-D-glycerate. 3-Phospho-D-glycerate + NAD+ <=> 3-Phosphonooxypyruvate + NADH + H+ (R01513, EC 1.1.1.95). Catalysed by D-3-phosphoglycerate dehydrogenase / 2-oxoglutarate reductase: serA (L21SP4_00965).
- O-Phospho-L-serine => L-Cysteine. O-Phospho-L-serine + Hydrogen sulfide <=> L-Cysteine + Orthophosphate (R07274, EC 2.5.1.47). Catalysed by cysteine synthase: cysK.

## Modules complete in this genome
- Cysteine biosynthesis, serine => cysteine (M00021)
